Carbohydrate Esterase family CE8
================================

CAZy family.
Activities in Family: Pectin methylesterase (EC 3.1.1.11);
3D Structure Status: parallel β-helix

Characterized enzymes:
pectin methylesterase (CtPME; Cthe_2949), EC 3.1.1.11 - Acetivibrio thermocellus ATCC 27405; GenBank ABN54147.1; UniProt A3DJL8
pectin methylesterase (BliPME;BLi03498;BL00724), EC 3.1.1.11 - Bacillus licheniformis DSM 13 = ATCC 14580; GenBank AAU42325.1; UniProt Q65F39
bifunctional pectate lyase + pectin methylesterase (Plm358), EC 3.1.1.11 - Bacillus sp. P-358 / KSM-P358; GenBank BAB90989.1; UniProt Q8RR73
pectin methyl esterase (PmeA), EC 3.1.1.11 - Dickeya chrysanthemi B374 /B364 (NCPPB898); GenBank CAA68628.1; UniProt P0C1A8; PDB 1QJV
pectin methylesterase A (PemA;PEM;Ec-PME;Dda3937_03374), EC 3.1.1.11 - Dickeya dadantii 3937; GenBank ADM99554.1; UniProt P0C1A9; PDB 2NSP, 2NST, 2NT6, 2NT9, 2NTB, 2NTP, 2NTQ
pectin methylesterase B (PemB;Dda3937_03435), EC 3.1.1.11 - Dickeya dadantii 3937; GenBank ADM98093.1; UniProt Q47474
pectin methylesterase (PxPME), EC 3.1.1.11 - Paenibacillus xylanexedens SZ 29; GenBank QPK93461.1
pectin methylesterase (PsCE8; EU509_03250), EC 3.1.1.11 - Pseudoalteromonas fuliginea PS47; GenBank KAA1163789.1; UniProt A0A3G1VBN5, A0A833AK67, A0ABQ6RLY0
pectin methylesterase (Pme5; Vgd1;At2g47040/F14M4.13), EC 3.1.1.11 - Arabidopsis thaliana; GenBank AAC34240.1; UniProt Q5MFV8
pectin methylesterase (PME3;AtPME3;At3g14310) (AtPME3), EC 3.1.1.11 - Arabidopsis thaliana; GenBank AAC72288.1; UniProt A0A654F735, O49006, Q56W36, Q93YZ2, Q9LUL7
pectin methylesterase (AtPME31;At3g29090/MXE2.4), EC 3.1.1.11 - Arabidopsis thaliana; GenBank BAB01985.1; UniProt A0A178VK52, Q9LVQ0
pectin methylesterase (PME5;At5g47500), EC 3.1.1.11 - Arabidopsis thaliana; GenBank AAM26686.1; UniProt Q8LPF3, Q9FGK7
pectin methylesterase (QRT1;QUARTET1;At5g55590), EC 3.1.1.11 - Arabidopsis thaliana; GenBank BAB09226.1; UniProt A0A1P8BEF8, A0A654GB98, Q9FM79
pectin esterase (Pet), EC 3.1.1.11 - Aspergillus aculeatus BCC17849; GenBank ALI87001.1; UniProt A0A0P0BQH5
pectin methylesterase (Pme1; F-PME), EC 3.1.1.11 - Aspergillus aculeatus KSM 510; GenBank AAB42153.1; UniProt Q12535
pectin methyl esterase (PME; C8; AN3390.2), EC 3.1.1.11 - Aspergillus nidulans FGSC A4; GenBank EAA63358.1; UniProt Q5B7U0
pectin methylesterase (Pme1;PME;AniPME), EC 3.1.1.11 - Aspergillus niger RH 5344; GenBank CAA37084.1; UniProt P17872
pectin methylesterase (PmeA), EC 3.1.1.11 - Aspergillus oryzae KBN616; GenBank BAA75474.1; UniProt O94162
pectin methylesterase (PmeA;AO090012000749), EC 3.1.1.11 - Aspergillus oryzae RIB40; GenBank BAE60873.1; UniProt Q2UC42
pectin methylesterase (PME1), EC 3.1.1.11 - Bipolaris zeicola; GenBank AAD43340.1; UniProt Q9Y881
pectin methylesterase (Pme2;BcPME2), EC 3.1.1.11 - Botrytis cinerea BD90; GenBank CAD21438.1; UniProt Q8X116
pectin methylesterase (Pme1;BcPME1), EC 3.1.1.11 - Botrytis cinerea T4; GenBank CAC29255.1; UniProt Q9C2Y1
pectin methylesterase 1.1 (PECS-1.1), EC 3.1.1.11 - Citrus sinensis; GenBank AAB57667.1; UniProt O04886, P83948
pectin methylesterase (partial), EC 3.1.1.11 - Daucus carota P83218 1GQ8[A]
pectinesterase (Pe1;FaPE1), EC 3.1.1.11 - Fragaria x ananassa; GenBank AAQ21124.1; UniProt Q7X9B1
pectin methylesterase 5 (Pme5;LuPme5), EC 3.1.1.11 - Linum usitatissimum; GenBank AAK69696.1; UniProt Q94FS5
pectin methyl-esterase (Pef1), EC 3.1.1.11 - Medicago truncatula; GenBank CAB65291.1; UniProt Q9SC89
pectin methyl-esterase (Per), EC 3.1.1.11 - Medicago truncatula; GenBank CAB65290.2; UniProt Q9SC90
pectin methylesterase, EC 3.1.1.11 - Nicotiana benthamiana; GenBank AAO85706.1; UniProt Q84V57
pectin methylesterase, EC 3.1.1.11 - Nicotiana plumbaginifolia; GenBank CAA96434.1; UniProt Q42935
pectin methylesterase (NtPPME1), EC 3.1.1.11 - Nicotiana tabacum; GenBank AAX13972.1; UniProt Q4G2Z0
pectin methylesterase, EC 3.1.1.11 - Nicotiana tabacum; GenBank CAB95025.1; UniProt Q9LEB0
pectin methylesterase (PME1) (fragment), EC 3.1.1.11 - Orobanche cernua var. cumana; GenBank AAL66865.1; UniProt Q8VY44
pectin methylesterase (fragment), EC 3.1.1.11 - Orobanche cernua var. cumana; GenBank AAG49395.1; UniProt Q9FPD3
pectin methylesterase (OsPme1), EC 3.1.1.11 - Oryza sativa Indica Group; GenBank AAQ20039.2; UniProt Q7XAB4
Os03g0309400 (OsPme1), EC 3.1.1.11 - Oryza sativa Japonica Group; GenBank BAF11826.1; UniProt Q0DSG2, Q10MG7, A0A060A2E0
pectin methylesterase (PE8F46; Pc20g13370), EC 3.1.1.11 - Penicillium rubens Wisconsin 54-1255; GenBank CAP86666.1; UniProt B6HGX6
pectin methylesterase, EC 3.1.1.11 - Petunia integrifolia subsp. inflata; GenBank AAA33714.1; UniProt Q43043
pectin methylesterase 6 (Pme6;PcPME6), EC 3.1.1.11 - Phytophthora capsici SD33; GenBank ACO54872.1; UniProt F4MIB0
pectin methyl esterase (PttPME1), EC 3.1.1.11 - Populus tremula x Populus tremuloides; GenBank CAC01624.1; UniProt Q9FY03
pectin methylesterase PME1 (fragment), EC 3.1.1.11 - Prunus armeniaca; GenBank AAG12248.1; UniProt Q9FVH6
pectin methylesterase (SgPME1), EC 3.1.1.11 - Salix gilgiana; GenBank BAA89480.1; UniProt Q9MBB6
pectin methylesterase (CE8-1), EC 3.1.1.11 - Sitophilus oryzae; GenBank AAW28928.1; UniProt E7CIP7, Q5MB09; PDB 4PMH
pectin methylesterase 1 (PME1.9), EC 3.1.1.11 - Solanum lycopersicum; GenBank CAA01314.1; UniProt P14280; PDB 1XG2
pectin methylesterase 2, EC 3.1.1.11 - Solanum lycopersicum; GenBank CAA52704.1; UniProt P09607
pectin methylesterase (PmeU1), EC 3.1.1.11 - Solanum lycopersicum; GenBank AAD09283.1; UniProt Q43143, Q564D7
pectin methyl esterase (Pest2), EC 3.1.1.11 - Solanum tuberosum; GenBank AAF23892.1; UniProt Q9SEE6
pectin methyl esterase (Pest1), EC 3.1.1.11 - Solanum tuberosum; GenBank AAF23891.1; UniProt E8ZG61, Q9SEE7
bifunctional pectin methylesterase 8 / exo-polygalacturonase 28C (TvCE8/TvGH28c), EC 3.1.1.11 - Talaromyces versatilis IMI378536; GenBank XLM55907.1
pectin methylesterase isoform alpha (PME2) (fragment), EC 3.1.1.11 - Vigna radiata; GenBank AAF35897.1; UniProt Q9M5J0
pectin methylesterase (PME), EC 3.1.1.11 - Vitis riparia; GenBank AAD51853.1; UniProt Q9SW71